Arginine biosynthesis - Leifsonia xyli subsp. xyli CTCB07
KEGG pathway lxx00220
Organism: Leifsonia xyli subsp. xyli CTCB07 (Prokaryotes > Bacteria > Actinomycetota > Leifsonia)
Derived from the reference map by orthology, which does not show that the pathway is active here.
Class: Metabolism > Amino acid metabolism

Ornithine biosynthesis, glutamate => ornithine (module M00028, complete in this genome):
1) L-Glutamate => N-Acetyl-L-glutamate. Acetyl-CoA + L-Glutamate <=> CoA + N-Acetyl-L-glutamate (R00259, EC 2.3.1.1). Catalysed by amino-acid N-acetyltransferase: Lxx21330; glutamate N-acetyltransferase / amino-acid N-acetyltransferase: argJ (Lxx06040).
2) N-Acetyl-L-glutamate => N-Acetyl-L-glutamate 5-phosphate. ATP + N-Acetyl-L-glutamate <=> ADP + N-Acetyl-L-glutamate 5-phosphate (R02649, EC 2.7.2.8). Catalysed by acetylglutamate kinase: argB (Lxx06050).
3) N-Acetyl-L-glutamate 5-phosphate => N-Acetyl-L-glutamate 5-semialdehyde. N-Acetyl-L-glutamate 5-semialdehyde + Orthophosphate + NADP+ <=> N-Acetyl-L-glutamate 5-phosphate + NADPH + H+ (R03443, EC 1.2.1.38). Catalysed by N-acetyl-gamma-glutamyl-phosphate reductase: argC (Lxx06030).
4) N-Acetyl-L-glutamate 5-semialdehyde => N-Acetylornithine. N-Acetylornithine + 2-Oxoglutarate <=> N-Acetyl-L-glutamate 5-semialdehyde + L-Glutamate (R02283, EC 2.6.1.11). Catalysed by acetylornithine/N-succinyldiaminopimelate aminotransferase: argD (Lxx06060).
5) N-Acetylornithine <=> L-Ornithine. N-Acetylornithine + L-Glutamate <=> L-Ornithine + N-Acetyl-L-glutamate (R02282, EC 2.3.1.35). Catalysed by glutamate N-acetyltransferase / amino-acid N-acetyltransferase: argJ.

Arginine biosynthesis, ornithine => arginine (module M00844, complete in this genome):
1) Carbamoyl phosphate + L-Ornithine => L-Citrulline. Carbamoyl phosphate + L-Ornithine <=> Orthophosphate + L-Citrulline (R01398, EC 2.1.3.3). Catalysed by ornithine carbamoyltransferase: argF (Lxx06070).
2) L-Citrulline + L-Aspartate => N-(L-Arginino)succinate. ATP + L-Citrulline + L-Aspartate <=> AMP + Diphosphate + N-(L-Arginino)succinate (R01954, EC 6.3.4.5). Catalysed by argininosuccinate synthase: argG (Lxx21970).
3) N-(L-Arginino)succinate => L-Arginine + Fumarate. N-(L-Arginino)succinate <=> Fumarate + L-Arginine (R01086, EC 4.3.2.1). Catalysed by argininosuccinate lyase: argH (Lxx06080).

Ornithine-ammonia cycle (module M00978, partly present):
1) Ammonia => L-Glutamine. ATP + L-Glutamate + Ammonia <=> ADP + Orthophosphate + L-Glutamine (R00253, EC 6.3.1.2). Catalysed by glutamine synthetase: glnA (Lxx10010), glnA (Lxx10080).
2) L-Glutamine => Carbamoyl phosphate. 2 ATP + L-Glutamine + HCO3- + H2O <=> 2 ADP + Orthophosphate + L-Glutamate + Carbamoyl phosphate (R00575, EC 6.3.5.5). Catalysed by carbamoyl-phosphate synthase large subunit: carB (Lxx11100); carbamoyl-phosphate synthase small subunit: carA (Lxx11090).
3) Carbamoyl phosphate => L-Citrulline. Reaction R01398 (argF), as in step 1 of module M00844.
4) L-Citrulline => N-(L-Arginino)succinate. Reaction R01954 (argG), as in step 2 of module M00844.
5) N-(L-Arginino)succinate => L-Arginine. Reaction R01086 (argH), as in step 3 of module M00844.
6) L-Arginine => CO2 + Ammonia. Reaction R13308. No gene is listed for this step.

Further reactions:
  L-Arginine => L-Ornithine + Urea. L-Arginine + H2O <=> L-Ornithine + Urea (R00551, EC 3.5.3.1). Catalysed by arginase: arg1 (Lxx06520).
  L-Glutamate <=> Ammonia. L-Glutamate + NADP+ + H2O <=> 2-Oxoglutarate + Ammonia + NADPH + H+ (R00248, EC 1.4.1.4). Catalysed by glutamate dehydrogenase (NADP+): gdhA (Lxx11950).
  L-Glutamine => Ammonia. L-Glutamine + H2O <=> L-Glutamate + Ammonia (R00256, EC 3.5.1.2, 6.3.5.5). Catalysed by carbamoyl-phosphate synthase large subunit: carB; carbamoyl-phosphate synthase small subunit: carA; phosphoribosylformylglycinamidine synthase subunit PurQ / glutaminase: purQ (Lxx22970).

Compounds on the reference map, across all species:
CO2; Ammonia; L-Glutamate; 2-Oxoglutarate; L-Aspartate; L-Arginine; L-Glutamine; L-Ornithine; Urea; Fumarate; Carbamoyl phosphate; HCO3-; L-Citrulline; N-Acetylornithine; N-Acetyl-L-glutamate; Urea-1-carboxylate; N-Acetyl-L-glutamate 5-semialdehyde; N-(L-Arginino)succinate; N-Acetyl-L-glutamate 5-phosphate; N-Acetyl-L-citrulline; LysW-L-glutamate; LysW-L-glutamyl 5-phosphate; LysW-L-glutamate 5-semialdehyde; LysW-L-ornithine

Modules complete in this genome:
  Ornithine biosynthesis, glutamate => ornithine (M00028)
  Arginine biosynthesis, ornithine => arginine (M00844)

Related pathways:
  Citrate cycle (TCA cycle); Pyrimidine metabolism; Alanine, aspartate and glutamate metabolism; Arginine and proline metabolism; D-Amino acid metabolism; Nitrogen metabolism
